Pyruvate metabolism in Frischella perrara PEB0191
Subsystem of EMBL GEMs Frischella perrara PEB0191, a genome-scale metabolic model of Frischella perrara PEB0191. It holds 9 reactions and 9 genes.
The model file names no subsystems; reactions are grouped by the subsystem or pathway that their identifiers have in BiGG, VMH, KEGG or MetaCyc, so a group may be only a fragment of its pathway.

- Acetate + ATP ⇌ Acetyl phosphate + ADP in the cytosol. Acetate kinase (EC 2.7.2.15), encoded by WP_039104754.1.
- Acetyl-CoA + Phosphate ⇌ Acetyl phosphate + CoA in the cytosol. Phosphotransacetylase (EC 2.3.1.8), encoded by WP_039104752.1.
- D-Lactate + NAD+ ⇌ H+ + NADH + Pyruvate in the cytosol. D-lactate dehydrogenase (EC 1.1.1.28), encoded by WP_039104088.1.
- CoA + Pyruvate → Acetyl-CoA + Formate in the cytosol. Pyruvate formate lyase (EC 2.3.1.54), encoded by WP_039103220.1 or (WP_039103220.1 and WP_039106444.1) or (WP_039103546.1 and WP_039106444.1) or (WP_039103220.1 and WP_039103546.1 and WP_039106444.1).
- Acetaldehyde + CoA + NAD+ ⇌ Acetyl-CoA + H+ + NADH in the cytosol. Acetaldehyde dehydrogenase (acetylating) (EC 1.2.1.10), encoded by WP_039105833.1.
- Acetyl-CoA + 2 H+ + 2 NADH → CoA + Ethanol + 2 NAD+ in the cytosol. Acetaldehyde dehydrogenase, encoded by WP_039105833.1.
- Ethanol + NAD+ ⇌ Acetaldehyde + H+ + NADH in the cytosol. Alcohol dehydrogenase (ethanol) (EC 1.1.1.71), encoded by WP_039105833.1.
- CoA + H+ + Pyruvate + Flavodoxin (oxidized) - obsolete → Acetyl-CoA + CO2 + Flavodoxin (reduced) - obsolete in the cytosol. Pyruvate flavodoxin oxidoreductase (EC 1.2.7.-, 1.2.7.1), encoded by WP_039104905.1 and WP_039105060.1.
- CoA + 2 Flavodoxin semi oxidized + Pyruvate → Acetyl-CoA + CO2 + 2 Flavodoxin reduced + H+ in the cytosol. Pyruvate synthase, encoded by WP_039104905.1 and WP_039105060.1.

Genes: WP_039105833.1, WP_039104754.1, WP_039104088.1, WP_039103220.1, WP_039106444.1, WP_039103546.1, WP_039104905.1, WP_039105060.1, WP_039104752.1